Organism: Gossypium trilobum. Proteins placed by automatic annotation (unreviewed entries).

Sub-pathway: D-ribose 5-phosphate from beta-D-ribopyranose
Step 2 of 2: ribokinase (EC 2.7.1.15). Genes: Gotri_025609 (A0A7J9FN25)
  D-ribose + ATP = D-ribose 5-phosphate + ADP + H(+) [RHEA:13697]

Pathway: D-ribose degradation (carbohydrate metabolism) in Gossypium trilobum.
